Hydrogen sulfide biosynthesis in Actinomadura logoneensis

Class: Sulfur metabolism. Proteins placed by automatic annotation (unreviewed entries).

Sub-pathway: sulfite from sulfate
Step 1 of 3: sulfate adenylyltransferase (EC 2.7.7.4). Genes: cysD (DZF91_38560, A0A372J960)
  sulfate + ATP + H(+) = adenosine 5'-phosphosulfate + diphosphate [RHEA:18133]
Step 1 of 3: sulfate adenylyltransferase (EC 2.7.7.4); adenylyl-sulfate kinase (EC 2.7.1.25). Genes: cysN (DZF91_38565, A0A372J8L8)
  sulfate + ATP + H(+) = adenosine 5'-phosphosulfate + diphosphate [RHEA:18133]
  adenosine 5'-phosphosulfate + ATP = 3'-phosphoadenylyl sulfate + ADP + H(+) [RHEA:24152]
Step 2 of 3: adenylyl-sulfate kinase (EC 2.7.1.25). Genes: cysC (DZF91_31120, A0A372JCT8)
  adenosine 5'-phosphosulfate + ATP = 3'-phosphoadenylyl sulfate + ADP + H(+) [RHEA:24152]
